One subsystem of EMBL GEMs Caldicellulosiruptor saccharolyticus DSM 8903, a genome-scale metabolic model of Caldicellulosiruptor saccharolyticus DSM 8903: 9 reactions and 7 genes.
The model file names no subsystems; reactions are grouped by the subsystem or pathway that their identifiers have in BiGG, VMH, KEGG or MetaCyc, so a group may be only a fragment of its pathway.

reaction | equation | compartment | EC | gene rule | PMID
Murein D,D-endopeptidase (murein4px4px4p) (periplasm) | H2O + Three disacharide linked murein units (tetrapeptide crosslinked tetrapeptide (A2pm->D-ala) & tetrapeptide corsslinked tetrapeptide (A2pm->D-ala)) (middle of chain) → Three disacharide linked murein units (tetrapeptide crosslinked tetrapeptide (A2pm->D-ala), one uncrosslinked tetrapaptide) (middle of chain) | periplasm | - | - | -
Murein lytic transglycosylase (murein4px4p4p) (periplasm) | Three disacharide linked murein units (tetrapeptide crosslinked tetrapeptide (A2pm->D-ala), one uncrosslinked tetrapaptide) (middle of chain) → N-Acetyl-D-glucosamine(anhydrous)N-Acetylmuramyl-tetrapeptide + Two disacharide linked murein units, tetrapeptide corsslinked tetrapeptide (A2pm->D-ala) (middle of chain) | periplasm | - | WP_011917241.1 or WP_011917506.1 | -
N-Acetyl-D-glucosamine(anhydrous)N-Acetylmuramyl-tetrapeptide amidase (periplasm) | N-Acetyl-D-glucosamine(anhydrous)N-Acetylmuramyl-tetrapeptide + H2O → L-alanine-D-glutamate-meso-2,6-diaminoheptanedioate-D-alanine + N-Acetyl-D-glucosamine(anhydrous)N-Acetylmuramic acid | periplasm | - | WP_039764198.1 | -
Tetrapeptide L,D-carboxypeptidase (periplasm) | L-alanine-D-glutamate-meso-2,6-diaminoheptanedioate-D-alanine + H2O → L-alanine-D-glutamate-meso-2,6-diaminoheptanedioate + D-Alanine | periplasm | - | - | -
Murein D,D-endopeptidase (murein4px4p) (periplasm) | H2O + Two disacharide linked murein units, tetrapeptide corsslinked tetrapeptide (A2pm->D-ala) (middle of chain) → Two linked disacharide tetrapeptide murein units (uncrosslinked, middle of chain) | periplasm | - | - | -
Murein lytic transglycosylase (murein4p4p) (periplasm) | Two linked disacharide tetrapeptide murein units (uncrosslinked, middle of chain) → 2 N-Acetyl-D-glucosamine(anhydrous)N-Acetylmuramyl-tetrapeptide | periplasm | - | WP_011917241.1 or WP_011917506.1 | -
Murein L,D-endopeptidase (murein5px3p) (periplasm) | H2O + Two disacharide linked murein units, pentapeptide corsslinked tripeptide (A2pm->A2pm) (middle of chain) → Two linked disacharide pentapeptide and tripeptide murein units (uncrosslinked, middle of chain) | periplasm | - | WP_011916973.1 or WP_011917486.1 or WP_011917846.1 or WP_011917902.1 | -
Murein lytic transglycosylase (murein4p3p) (periplasm) | Two linked disacharide tetrapeptide and tripeptide murein units (uncrosslinked, middle of chain) → N-Acetyl-D-glucosamine(anhydrous)N-Acetylmuramyl-tripeptide + N-Acetyl-D-glucosamine(anhydrous)N-Acetylmuramyl-tetrapeptide | periplasm | - | WP_011917241.1 or WP_011917506.1 | -
N-Acetyl-D-glucosamine(anhydrous)N-Acetylmuramyl-tripeptide amidase (periplasm) | N-Acetyl-D-glucosamine(anhydrous)N-Acetylmuramyl-tripeptide + H2O → L-alanine-D-glutamate-meso-2,6-diaminoheptanedioate + N-Acetyl-D-glucosamine(anhydrous)N-Acetylmuramic acid | periplasm | - | WP_039764198.1 | -

Subsystem: Murein Recycling